Heme biosynthesis in Cystobacter fuscus DSM 52655

Genome GCF_002305875.1 (Myxococcota); 12 of 14 orthologous groups present.

- GlnS, Glutamyl-tRNA synthetase (COG0008; EC 6.1.1.17): CYFUS_RS03570 (WP_095983951.1, 568 aa), CYFUS_RS09280 (WP_095984893.1, 314 aa), CYFUS_RS15285 (WP_095985899.1, 480 aa)
  tRNA(Glu) + L-glutamate + ATP = L-glutamyl-tRNA(Glu) + AMP + diphosphate
- HemA, Glutamyl-tRNA reductase (COG0373; EC 1.2.1.70): CYFUS_RS15140 (WP_095985878.1, 436 aa)
  (S)-4-amino-5-oxopentanoate + tRNA(Glu) + NADP(+) = L-glutamyl-tRNA(Glu) + NADPH + H(+)
- HemL, Glutamate-1-semialdehyde aminotransferase (COG0001; EC 5.4.3.8): CYFUS_RS03375 (WP_095983915.1, 431 aa), CYFUS_RS10390 (WP_095985076.1, 428 aa), CYFUS_RS27640 (WP_095987957.1, 3451 aa), CYFUS_RS39910 (WP_269770174.1, 3782 aa)
  (S)-4-amino-5-oxopentanoate = 5-aminolevulinate
- HemB, Delta-aminolevulinic acid dehydratase (porphobilinogen synthase) (COG0113; EC 4.2.1.24): CYFUS_RS19590 (WP_095986604.1, 323 aa)
  2 5-aminolevulinate = porphobilinogen + 2 H2O + H(+)
- HemC, Porphobilinogen deaminase (COG0181; EC 2.5.1.61): CYFUS_RS15145 (WP_095985879.1, 313 aa)
  4 porphobilinogen + H2O = hydroxymethylbilane + 4 NH4(+)
- HemD, Uroporphyrinogen-III synthase (COG1587; EC 4.2.1.75): CYFUS_RS15150 (WP_095985880.1, 253 aa), CYFUS_RS37770 (WP_095989613.1, 280 aa)
  hydroxymethylbilane = uroporphyrinogen III + H2O
- HemE, Uroporphyrinogen-III decarboxylase (COG0407; EC 4.1.1.37): CYFUS_RS36250 (WP_095992444.1, 345 aa)
  uroporphyrinogen III + 4 H(+) = coproporphyrinogen III + 4 CO2
- HemF, Coproporphyrinogen III oxidase, oxygen-dependent (COG0408; EC 1.3.3.3): CYFUS_RS47195 (WP_095991204.1, 299 aa)
  coproporphyrinogen III + O2 + 2 H(+) = protoporphyrinogen IX + 2 CO2 + 2 H2O
- HemN, Coproporphyrinogen III oxidase, SAM-dependent (COG0635; EC 1.3.98.3): CYFUS_RS07575 (WP_095984628.1, 407 aa), CYFUS_RS12895 (WP_095985486.1, 438 aa), CYFUS_RS28920 (WP_157758715.1, 491 aa), CYFUS_RS31155 (WP_095988526.1, 458 aa)
  coproporphyrinogen III + 2 S-adenosyl-L-methionine = protoporphyrinogen IX + 2 5'-deoxyadenosine + 2 L-methionine + 2 CO2
- HemY, Protoporphyrinogen IX oxidase (COG1232; EC 1.3.3.4): CYFUS_RS08290 (WP_198316505.1, 544 aa), CYFUS_RS09555 (WP_095984938.1, 453 aa), CYFUS_RS12360 (WP_095985397.1, 437 aa), CYFUS_RS27820 (WP_157758689.1, 452 aa), CYFUS_RS28915 (WP_157758714.1, 433 aa)
  protoporphyrinogen IX + 3 O2 = protoporphyrin IX + 3 H2O2
- HemH, Protoheme ferro-lyase (ferrochelatase) (COG0276; EC 4.99.1.1): CYFUS_RS11265 (WP_095985224.1, 358 aa)
- CysG2, Siroheme synthase (precorrin-2 oxidase/ferrochelatase domain) (COG1648; EC 1.3.1.76): CYFUS_RS31350 (WP_095988560.1, 213 aa)
  precorrin-2 + NAD(+) = sirohydrochlorin + NADH + 2 H(+)
Not found in this genome: FldA (COG0716), HemJ (COG1981)
